A KEGG organism pathway
Organism: Pyrgilauda ruficollis (rufous-necked snowfinch) (Eukaryotes > Animals > Birds > Passeriformes)
The steps and any description are KEGG's general ones. This genome's genes are matched to them by orthology.

## Interactions and regulation (reference wiring, genes placed by orthology)
Ultra-long-chain omega-hydroxy fatty acid binds the complex of KRT80 group (KRT80, KRT8, 121355260 [KRT2], 121355263 [KRT2], 121355265 [KRT2], 121355266 [KRT2], 121355267 [KRT2], 121355274 [KRT2], 121355276 [KRT2], 121355280 [KRT2], 121358153 [KRT2], 121358154 [KRT2], 121358155 [KRT2], 121358164 [KRT2]) + DSG2/121359049 [DSG4].

## Genes
SPTLC2 (121355996): serine palmitoyltransferase 2 [K00654; EC 2.3.1.50]
SPTLC3 (121357079): serine palmitoyltransferase 3 [K00654; EC 2.3.1.50]
SPTLC1 (121363942): serine palmitoyltransferase 1 [K00654; EC 2.3.1.50]
UGCG (121363730): ceramide glucosyltransferase [K00720; EC 2.4.1.80]
121352145: lysosomal acid glucosylceramidase-like [K01201; EC 3.2.1.45]
121352162: lysosomal acid glucosylceramidase-like [K01201; EC 3.2.1.45]
121352163: lysosomal acid glucosylceramidase-like [K01201; EC 3.2.1.45]
FURIN (121352262): furin [K01349; EC 3.4.21.75]
CAPN11 (121358733): calpain-11 [K01367; EC 3.4.22.52]
CAPN1 (121360157): calpain-1 catalytic subunit [K01367; EC 3.4.22.52]
BLMH (121361719): bleomycin hydrolase [K01372; EC 3.4.22.40]
PADI2 (121351361): protein-arginine deiminase type-2 [K01481; EC 3.5.3.15]
121351364: protein-arginine deiminase type-1-like [K01481; EC 3.5.3.15]
121351399: protein-arginine deiminase type-4-like [K01481; EC 3.5.3.15]
HAL (121357275): histidine ammonia-lyase [K01745; EC 4.3.1.3]
PPP2R1A (121362083): serine/threonine-protein phosphatase 2A 65 kDa regulatory subunit A alpha isoform [K03456]
PPP2R2D (121350080): serine/threonine-protein phosphatase 2A 55 kDa regulatory subunit B delta isoform [K04354]
PPP2R2C (121360962): protein phosphatase 2, regulatory subunit B, gamma [K04354]
PPP2R2B (121365611): serine/threonine-protein phosphatase 2A 55 kDa regulatory subunit B beta isoform [K04354]
PPP2R2A (121365978): serine/threonine-protein phosphatase 2A 55 kDa regulatory subunit B alpha isoform [K04354]
PPP2CB (121349153): serine/threonine-protein phosphatase 2A catalytic subunit beta isoform [K04382; EC 3.1.3.16]
PPP2CA (121361303): serine/threonine-protein phosphatase 2A catalytic subunit alpha isoform [K04382; EC 3.1.3.16]
KDSR (121358060): 3-ketodihydrosphingosine reductase [K04708; EC 1.1.1.102]
TGM1 (121363698): protein-glutamine gamma-glutamyltransferase K [K05619; EC 2.3.2.13]
121359648: protein-glutamine gamma-glutamyltransferase E-like [K05620; EC 2.3.2.13]
ABCA12 (121349606): ATP-binding cassette, subfamily A (ABC1), member 12 [K05646]
TJP1 (121354273): tight junction protein ZO-1 isoform X1 [K05701]
CLDN25 (121348541): claudin [K06087]
121349699: claudin [K06087]
CLDN12 (121352980): claudin [K06087]
CLDN11 (121353726): claudin [K06087]
CLDN1 (121353808): claudin [K06087]
CLDN16 (121353814): claudin [K06087]
CLDN20 (121354899): claudin [K06087]
CLDN34 (121356280): claudin [K06087]
CLDN10 (121359376): claudin [K06087]
121360312: claudin [K06087]
CLDN23 (121360371): claudin [K06087]
CLDN2 (121362836): claudin [K06087]
121362954: claudin [K06087]
CLDN3 (121362955): claudin [K06087]
121362960: claudin [K06087]
121364045: claudin [K06087]
CLDN18 (121364080): claudin [K06087]
CLDN14 (121364486): claudin [K06087]
CLDN5 (121364934): claudin [K06087]
121365794: claudin [K06087]
CLDN19 (121365795): claudin [K06087]
121359405: occludin [K06088]
COL4A2 (121356170): collagen alpha-2(IV) chain [K06237]
COL4A1 (121356172): collagen alpha-1(IV) chain [K06237]
COL4A4 (121357939): collagen alpha-4(IV) chain [K06237]
COL4A3 (121357949): collagen alpha-3(IV) chain [K06237]
COL4A6 (121363152): collagen alpha-6(IV) chain isoform X1 [K06237]
COL4A5 (121363153): collagen alpha-5(IV) chain isoform X1 [K06237]
LAMA3 (121359083): laminin subunit alpha-3 [K06240]
LAMA5 (121359452): LOW QUALITY PROTEIN: laminin subunit alpha-5 [K06240]
LAMB3 (121353934): laminin subunit beta-3 [K06244]
LAMC2 (121360077): laminin subunit gamma-2 [K06246]
ITGA6 (121356550): integrin alpha-6 isoform X1 [K06485]
ITGB4 (121363891): integrin beta-4 [K06525]
DSG2 (121359045): desmoglein 2 [K07597]
121359049: desmoglein 4 [K07599]
COL17A1 (121350261): collagen type XVII alpha [K07603]
121351043: keratin, type I cytoskeletal 17-like [K07604]
121351044: keratin, type I cytoskeletal 9-like [K07604]
121351045: keratin, type I cytoskeletal 12-like isoform X1 [K07604]
KRT20 (121351051): keratin, type I cytoskeletal 20 isoform X1 [K07604]
121351053: keratin, type I cytoskeletal 10-like [K07604]
121351059: keratin, type I cytoskeletal 19 [K07604]
121351077: keratin, type I cytoskeletal 15-like [K07604]
121351087: keratin, type I cytoskeletal 19-like [K07604]
121351090: keratin, type I cytoskeletal 19-like [K07604]
121351101: keratin, type I cytoskeletal 14 isoform X1 [K07604]
121355224: keratin, type I cytoskeletal 15-like [K07604]
KRT18 (121358159): keratin, type I cytoskeletal 18 [K07604]
121355260: keratin, type II cytoskeletal cochleal [K07605]
KRT80 (121355262): keratin, type II cytoskeletal 80 [K07605]
121355263: keratin, type II cytoskeletal 6A-like [K07605]
121355265: keratin, type II cytoskeletal 6A-like [K07605]
121355266: keratin, type II cytoskeletal 4-like [K07605]
121355267: keratin, type II cytoskeletal 4-like [K07605]
121355274: keratin, type II cytoskeletal 6A-like isoform X1 [K07605]
121355276: keratin, type II cytoskeletal 75-like isoform X1 [K07605]
121355280: LOW QUALITY PROTEIN: keratin, type II cytoskeletal 75-like [K07605]
121358153: keratin, type II cytoskeletal 5-like [K07605]
121358154: keratin, type II cytoskeletal 3-like [K07605]
121358155: keratin, type II cytoskeletal 6B-like [K07605]
KRT8 (121358162): keratin, type II cytoskeletal 8 [K07605]
121358164: keratin, type II cytoskeletal 4-like [K07605]
ST14 (121360634): suppressor of tumorigenicity 14 protein isoform X1 [K08670; EC 3.4.21.109]
PCSK6 (121354529): proprotein convertase subtilisin/kexin type 6 [K08672; EC 3.4.21.-]
SLC27A4 (121357619): solute carrier family 27 (fatty acid transporter), member 1/4 [K08745; EC 6.2.1.-]
JUP (121351125): junction plakoglobin [K10056]
ELOVL1 (121362119): elongation of very long chain fatty acids protein 1 [K10247; EC 2.3.1.199]
121349667: elongation of very long chain fatty acids protein 4-like isoform X1 [K10249; EC 2.3.1.199]
ELOVL4 (121360507): elongation of very long chain fatty acids protein 4 [K10249; EC 2.3.1.199]
DSP (121357819): desmoplakin isoform X1 [K10381]
DST (121358853): dystonin isoform X1 [K10382]
EVPL (121363849): envoplakin [K10383]
PPL (121350629): periplakin [K10386]
PKP1 (121365390): plakophilin-1 [K10387]
121360550: plectin-like [K10388]
PPP2R3B (121354087): serine/threonine-protein phosphatase 2A regulatory subunit B'' subunit beta isoform X1 [K11583]
PPP2R3C (121356020): serine/threonine-protein phosphatase 2A regulatory subunit B'' subunit gamma isoform X1 [K11583]
PPP2R3A (121363992): serine/threonine-protein phosphatase 2A regulatory subunit B'' subunit alpha isoform X1 [K11583]
PPP2R5D (121353919): serine/threonine-protein phosphatase 2A 56 kDa regulatory subunit delta isoform isoform X1 [K11584]
PPP2R5E (121358212): serine/threonine-protein phosphatase 2A 56 kDa regulatory subunit epsilon isoform [K11584]
PPP2R5C (121358224): serine/threonine-protein phosphatase 2A 56 kDa regulatory subunit gamma isoform isoform X1 [K11584]
PPP2R5A (121358567): serine/threonine-protein phosphatase 2A 56 kDa regulatory subunit alpha isoform [K11584]
PKP2 (121364334): plakophilin 2 [K12642]
ABHD5 (121353027): 1-acylglycerol-3-phosphate O-acyltransferase ABHD5 [K13699; EC 2.3.1.51]
COL7A1 (121350791): collagen type VII alpha [K16628]
PNPLA1 (121349761): omega-hydroxyceramide transacylase [K16813; EC 2.3.1.296]
121355515: non-lysosomal glucosylceramidase-like [K17108; EC 3.2.1.45]
S100A10 (121360149): protein S100-A10 [K17274]
121357893: LOW QUALITY PROTEIN: cytochrome P450 4F3-like [K17731; EC 1.14.14.177]
121357895: LOW QUALITY PROTEIN: cytochrome P450 4F4-like [K17731; EC 1.14.14.177]
121353575: trichohyalin-like [K18626]
121357289: hydroperoxide isomerase ALOXE3-like [K18684; EC 4.2.1.152, 5.4.4.7]
S100A1 (121353566): protein S100-A1 [K23758]
S100A13 (121353564): protein S100-A11/13 [K23765]
S100A11 (121353574): protein S100-A11/13 [K23765]
S100A16 (121353513): protein S100-A16 [K23768]
CERS3 (121354481): ceramide synthase 3 [K24622; EC 2.3.1.297, 2.3.1.298]
KAZN (121358490): kazrin [K28344]
PKP3 (121352315): plakophilin 3 [K28841]

Name of this pathway: Cornified envelope formation - Pyrgilauda ruficollis (rufous-necked snowfinch)
KEGG pathway pruf04382
Class: Organismal Systems > Development and regeneration
